Organism: Lonicera japonica
Source: MapMan bin assignment (PLAZA 5.0)

Genes assigned to this bin (1):
- Lj6C671G13

MapMan bin: Cell cycle organisation > mitosis and meiosis > metaphase to anaphase transition > Anaphase-Promoting Complex/Cyclosome (APC/C)-dependent ubiquitination > APC/C E3 ubiquitin protein ligase complex > arc lamp subcomplex > component APC7
Identifier: 13.3.3.1.1.2.3
Parent bin: Cell cycle organisation > mitosis and meiosis > metaphase to anaphase transition > Anaphase-Promoting Complex/Cyclosome (APC/C)-dependent ubiquitination > APC/C E3 ubiquitin protein ligase complex > arc lamp subcomplex
